A KEGG organism pathway
Organism: Thiomicrolovo sulfuroxydans (Prokaryotes > Bacteria > Campylobacterota > Thiomicrolovo)
Derived from the reference map by orthology, which does not show that the pathway is active here.
Only part of this genome's gene assignments is listed here.

## Reactions
  Benzoyl phosphate => Benzoate. Benzoyl phosphate + H2O <=> Benzoate + Orthophosphate (R01421, EC 3.6.1.7). Catalysed by acylphosphatase: LOH54_04340.
  Phenol => 4-Hydroxybenzoate. 4-Hydroxybenzoate <=> Phenol + CO2 (R01238, EC 4.1.1.61). Catalysed by flavin prenyltransferase: LOH54_05210.
  Benzonitrile => Benzoate. Benzonitrile + 2 H2O <=> Benzoate + Ammonia (R05591, EC 3.5.5.1). Catalysed by nitrilase: LOH54_08825, LOH54_10725.

This pathway is Aminobenzoate degradation - Thiomicrolovo sulfuroxydans.
KEGG pathway tsul00627
Class: Metabolism > Xenobiotics biodegradation and metabolism
